Magnetospirillum gryphiswaldense MSR-1 v2
=========================================

Carbohydrate-active enzymes of this genome, by CAZy family (locus or protein name [GenBank protein]).
Taxonomy ID: 1430440
Lineage: cellular organisms; Bacteria; Pseudomonadati; Pseudomonadota; Alphaproteobacteria; Rhodospirillales; Rhodospirillaceae; Magnetospirillum; Magnetospirillum gryphiswaldense; Magnetospirillum gryphiswaldense MSR-1
Glycoside Hydrolases (GH) in 22 proteins; GlycosylTransferases (GT) in 51 proteins; Carbohydrate Esterases (CE) in 1 proteins; Carbohydrate-Binding Modules (CBM) in 4 proteins

GH1
  MGMSR_1890 [CDK99105.1]
  MGMSR_3161 (BglC) [CDL00376.1]
GH3
  MGMSR_1040 (NagZ) [CDK98255.1]
GH5
  MGMSR_3774 [CDL00989.1]
GH15
  MGMSR_2568 [CDK99783.1]
GH17
  MGMSR_1117 [CDK98332.1]
GH17+GT2
  MGMSR_2183 [CDK99398.1]
GH19
  MGMSR_2563 [CDK99778.1]
GH23
  MGMSR_0032 [CDK97247.1]
  MGMSR_1029 [CDK98244.1]
  MGMSR_3027 [CDL00242.1]
GH77
  MGMSR_0522 [CDK97737.1]
GH102
  MGMSR_3503 [CDL00718.1]
GH103
  MGMSR_1126 [CDK98341.1]
GH133
  MGMSR_1866 [CDK99081.1]
GH191
  MGMSRv2__1854 (fragment) [CDK99069.1]
GHnc
  MGMSR_1476 [CDK98691.1]
  MGMSR_3199 [CDL00414.1]
GT2
  MGMSR_1250 [CDK98465.1]
  MGMSR_3025 [CDL00240.1]
  MGMSR_3329 [CDL00544.1]
  MGMSR_3380 [CDL00595.1]
  MGMSR_3445 [CDL00660.1]
  MGMSR_3464 [CDL00679.1]
  MGMSR_4197 [CDL01412.1]
  MGMSR_4238 [CDL01453.1]
  MGMSR_3373 [CDL00588.1]
  MGMSR_4178 [CDL01393.1]
  MGMSR_4222 [CDL01437.1]
GT2+GT4
  MGMSR_3395 [CDL00610.1]
GT4
  MGMSR_0506 [CDK97721.1]
  MGMSR_0614 [CDK97829.1]
  MGMSR_2852 [CDL00067.1]
  MGMSR_3370 [CDL00585.1]
  MGMSR_3381 [CDL00596.1]
  MGMSR_4110 [CDL01325.1]
  MGMSR_0507 [CDK97722.1]
  MGMSR_2910 [CDL00125.1]
  MGMSR_3379 [CDL00594.1]
  MGMSR_3391 [CDL00606.1]
  MGMSR_3393 [CDL00608.1]
  MGMSR_3394 [CDL00609.1]
  MGMSR_3541 [CDL00756.1]
GT5
  MGMSR_0853 (GlgA) [CDK98068.1]
GT9
  MGMSR_1886 [CDK99101.1]
  MGMSR_2909 [CDL00124.1]
  MGMSR_3368 [CDL00583.1]
  MGMSR_3106 (RfaF) [CDL00321.1]
GT19
  MGMSR_1193 [CDK98408.1]
GT20
  MGMSR_2570 (OtsA) [CDK99785.1]
GT26
  MGMSR_0600 [CDK97815.1]
GT28
  MGMSR_2497 (MurG) [CDK99712.1]
GT30
  MGMSR_0127 (KdtA) [CDK97342.1]
GT35
  MGMSR_0523 (GlgP) [CDK97738.1]
GT41
  MGMSR_4199 [CDL01414.1]
  MGMSR_4179 [CDL01394.1]
  MGMSR_4216 [CDL01431.1]
GT51
  MGMSR_0802 (MrcA) [CDK98017.1]
  MGMSR_2125 (MtgA) [CDK99340.1]
  MGMSR_3217 [CDL00432.1]
  MGMSR_3540 (PbpC) [CDL00755.1]
GT84+GH189+GH94
  MGMSR_1658 [CDK98873.1]
GT119
  MGMSRv2__0433 (MrdB) [CDK97648.1]
  MGMSRv2__2496 (FtsW) [CDK99711.1]
GTnc
  MGMSR_3357 [CDL00572.1]
  MGMSR_3105 (WaaK) [CDL00320.1]
  MGMSRv2__4191 [CDL01406.1]
CE11
  MGMSR_2504 (LpxC) [CDK99719.1]
CBM48+GH13
  MGMSR_0520 (GlgB) [CDK97735.1]
  MGMSR_0521 (GlgX) [CDK97736.1]
CBM50
  MGMSR_4102 [CDL01317.1]
CBM50+CBM50
  MGMSR_1050 [CDK98265.1]